Pathway: Chloroalkane and chloroalkene degradation - Xanthomonas dyei
KEGG pathway xdy00625
Organism: Xanthomonas dyei (Prokaryotes > Bacteria > other Gammaproteobacteria > Xanthomonas)
The steps and any description are KEGG's general ones. This genome's genes are matched to them by orthology.
Class: Metabolism > Xenobiotics biodegradation and metabolism

[Reactions]
  Chloroacetaldehyde => Chloroacetic acid. Chloroacetaldehyde + NAD+ + H2O <=> Chloroacetic acid + NADH + H+ (R05286, EC 1.2.1.3). Catalysed by aldehyde dehydrogenase (NAD+): NYR95_05095.
  trans-3-Chloro-2-propene-1-ol => trans-3-Chloroallyl aldehyde. trans-3-Chloro-2-propene-1-ol + NAD+ <=> trans-3-Chloroallyl aldehyde + NADH + H+ (R05233, EC 1.1.1.1). Catalysed by S-(hydroxymethyl)glutathione dehydrogenase / alcohol dehydrogenase: NYR95_03870, NYR95_18570.
  trans-3-Chloroallyl aldehyde => trans-3-Chloroacrylic acid. trans-3-Chloroallyl aldehyde + H2O <=> trans-3-Chloroacrylic acid + 2 H+ (R05237, EC 1.2.1.3). Catalysed by aldehyde dehydrogenase (NAD+): NYR95_05095.
  cis-3-Chloro-2-propene-1-ol => cis-3-Chloroallyl aldehyde. cis-3-Chloro-2-propene-1-ol + NAD+ <=> cis-3-Chloroallyl aldehyde + NADH + H+ (R05234, EC 1.1.1.1). Catalysed by S-(hydroxymethyl)glutathione dehydrogenase / alcohol dehydrogenase: NYR95_03870, NYR95_18570.
  cis-3-Chloroallyl aldehyde => cis-3-Chloroacrylic acid. cis-3-Chloroallyl aldehyde + H2O <=> cis-3-Chloroacrylic acid + 2 H+ (R05238, EC 1.2.1.3). Catalysed by aldehyde dehydrogenase (NAD+): NYR95_05095.
